MapMan bin: RNA biosynthesis > transcriptional regulation > transcriptional co-activator (P15)
Species: Vaccinium macrocarpon
Database: MapMan bin assignment (PLAZA 5.0)
Identifier: 15.5.53
Parent bin: RNA biosynthesis > transcriptional regulation

Genes assigned to this bin (3):
- vmacro12748
- vmacro12666
- vmacro11337
